Type III secretion system in [Leptolyngbya] sp. PCC 7376

Genome GCF_000316605.1 (Cyanobacteriota); 2 of 37 orthologous groups present.

- MltE, Lytic murein transglycosylase or regulatory protein (may contain LysM/invasin domain), includes type III secretion system proteins IagB/IpgF/YsaH (COG0741): LEPTO7376_RS11315 (WP_015134311.1, 731 aa)
- YopM, Type III secretion system effector YopM, contains leucine-rich repeats (COG4886): LEPTO7376_RS03710 (WP_015132911.1, 1183 aa), LEPTO7376_RS17370 (WP_015135427.1, 287 aa), LEPTO7376_RS19935 (WP_015135856.1, 918 aa), LEPTO7376_RS20140 (WP_015135895.1, 925 aa)
Not found in this genome: FlgN (COG3418), LcrH (COG6021), LcrQ (COG6030), SctA (COG6009), SctB (COG6010), SctD (COG6011), SctE (COG5613), SctF (COG6012), SctG (COG3126), SctI (COG6013), SctJ (COG4669), SctK (COG6014), SctL (COG1317), SctN (COG1157), SctO (COG6015), SctP (COG6016), SctQ (COG1886), SctR (COG4790), SctS (COG4794), SctT (COG4791), SctU (COG4792), SctV (COG4789), SctW (COG6017), SycN (COG6023), TyeA (COG6024), YlqH (COG2257), YopE (COG6025), YopH (COG5599), YopP (COG6026), YopR (COG6028), YopT (COG6029), YscB (COG6020), YscE (COG6019), YscG (COG6018), YscX (COG6022)
